Organism: Blastococcus haudaquaticus. Proteins placed by automatic annotation (unreviewed entries).

Member: UDP-glucose 4-epimerase (EC 5.1.3.2). Genes: SAMN06272739_0489 (A0A286GFX4)
  UDP-alpha-D-glucose = UDP-alpha-D-galactose [RHEA:22168]
Other members. Genes: SAMN06272739_0153 (A0A286GC27)

Pathway: galactose metabolism (carbohydrate metabolism) in Blastococcus haudaquaticus.
